XMP biosynthesis via de novo pathway in Cysteiniphilum litorale

Class: Purine metabolism. Proteins placed by automatic annotation (unreviewed entries).

Sub-pathway: XMP from IMP
Step 1 of 1: IMP dehydrogenase (EC 1.1.1.205). Genes: guaB (GCM10010995_23610, A0A8J3E9Z7)
  IMP + NAD(+) + H2O = XMP + NADH + H(+) [RHEA:11708]
